Glycerophospholipid metabolism in Beutenbergia cavernae DSM 12333

Class: Membrane lipid metabolism. Proteins placed by automatic annotation (unreviewed entries).

Member: glycerol-3-phosphate dehydrogenase [NAD(P)(+)] (EC 1.1.1.94); glycerol-3-phosphate dehydrogenase (NAD(+)) (EC 1.1.1.8). Genes: gpsA (Bcav_1590, C5C3E7)
  sn-glycerol 3-phosphate + NAD(+) = dihydroxyacetone phosphate + NADH + H(+) [RHEA:11092]
  sn-glycerol 3-phosphate + NADP(+) = dihydroxyacetone phosphate + NADPH + H(+) [RHEA:11096]
